Qsox1
Organism: Mus musculus (translated from human by orthology)
Evidence: text mining, prediction, high-throughput screens or automatic expansion of pathway diagrams; not curated as such by hand
Identifier: Q8BND5
Protein name: Sulfhydryl oxidase 1

Text-mined or predicted regulation:
- Hif1a (Hypoxia-inducible factor 1-alpha) induces transcription of Qsox1 [ExTRI; PMID 24008827]
- Transcription factors without a cited paper, each regulates transcription of Qsox1: Cebpa, Ctcf, Egr1, Epas1, Esr1, Ets1, Fos, Foxa1, Gata3, Hnf4a, Tfap2c [PAZAR, DoRothEA confidence D]; Cebpb, E2f6, Ep300, Gabpa, Gata1, Gata2, Hdac2, Hey1, Junb, Jund, Max, Myc, Nfya, Nfyb, Tal1, Tbp, Usf1, Usf2 [ENCODE-distal]; Elf3, Gata6, Znf263 [ReMap, DoRothEA confidence D]; Spi1 [ENCODE-distal, PAZAR, DoRothEA confidence D]